Glycerolipid metabolism - Pasteurella dagmatis
KEGG pathway pdag00561
Organism: Pasteurella dagmatis (Prokaryotes > Bacteria > other Gammaproteobacteria > Pasteurella)
Derived from the reference map by orthology, which does not show that the pathway is active here.
Class: Metabolism > Lipid metabolism

Reactions:
sn-Glycerol 3-phosphate => 1-Acyl-sn-glycerol 3-phosphate. sn-Glycerol 3-phosphate + Acyl-CoA <=> 1-Acyl-sn-glycerol 3-phosphate + CoA (R00851, EC 2.3.1.15). Catalysed by glycerol-3-phosphate O-acyltransferase: plsB (4362423_02125).
1-Acyl-sn-glycerol 3-phosphate => Phosphatidate. Phosphatidate + CoA <=> 1-Acyl-sn-glycerol 3-phosphate + Acyl-CoA (R02241, EC 2.3.1.51). Catalysed by 1-acyl-sn-glycerol-3-phosphate acyltransferase: plsC (4362423_00399).
Glycerol => sn-Glycerol 3-phosphate. ATP + Glycerol <=> ADP + sn-Glycerol 3-phosphate (R00847, EC 2.7.1.30). Catalysed by glycerol kinase: glpK (4362423_01785).
Acyl phosphate + sn-Glycerol 3-phosphate => 1-Acyl-sn-glycerol 3-phosphate. Acyl phosphate + sn-Glycerol 3-phosphate <=> 1-Acyl-sn-glycerol 3-phosphate + Orthophosphate (R12241, EC 2.3.1.275). Catalysed by acyl phosphate:glycerol-3-phosphate acyltransferase: plsY (4362423_02057).
1,2-Diacyl-sn-glycerol => Phosphatidate. ATP + 1,2-Diacyl-sn-glycerol <=> ADP + Phosphatidate (R02240, EC 2.7.1.107). Catalysed by diacylglycerol kinase (ATP): dgkA (4362423_01493).
D-Glycerate => 2-Phospho-D-glycerate. D-Glycerate + ATP <=> 2-Phospho-D-glycerate + ADP (R08572, EC 2.7.1.165). Catalysed by glycerate 2-kinase: glxK (4362423_01504).
Acyl-[acyl-carrier protein] => Acyl phosphate. Acyl-[acyl-carrier protein] + Orthophosphate <=> Acyl phosphate + Acyl-carrier protein (R12240, EC 2.3.1.274). Catalysed by phosphate acyltransferase: plsX (4362423_00071).
